Organism: Methanosarcina flavescens. Proteins placed by automatic annotation (unreviewed entries).

Sub-pathway: L-leucine from 3-methyl-2-oxobutanoate
Step 2 of 4: 3-isopropylmalate dehydratase (EC 4.2.1.33). Genes: leuC (AOB57_002735, A0A660HPQ5), leuC (AOB57_012340, A0A660HUC3), leuD (AOB57_009235, A0A660HVW9)
  (2R,3S)-3-isopropylmalate = (2S)-2-isopropylmalate [RHEA:32287]
Step 4 of 4: branched-chain-amino-acid transaminase (EC 2.6.1.42). Genes: ilvE (AOB57_007235, A0A660HRU0)
  L-leucine + 2-oxoglutarate = 4-methyl-2-oxopentanoate + L-glutamate [RHEA:18321]
  L-isoleucine + 2-oxoglutarate = (S)-3-methyl-2-oxopentanoate + L-glutamate [RHEA:24801]
  L-valine + 2-oxoglutarate = 3-methyl-2-oxobutanoate + L-glutamate [RHEA:24813]

Pathway: L-leucine biosynthesis (amino-acid biosynthesis) in Methanosarcina flavescens.
